Phenylacetate degradation in Desulfofustis glycolicus DSM 9705

Class: Aromatic compound metabolism. Proteins placed by automatic annotation (unreviewed entries).

Member: phenylacetate--CoA ligase (EC 6.2.1.30). Genes: SAMN02745124_02971 (A0A1M5XDX5), SAMN02745124_02964 (A0A1M5XEJ8)
  2-phenylacetate + ATP + CoA = phenylacetyl-CoA + AMP + diphosphate [RHEA:20956]
